L-lysine biosynthesis via AAA pathway in Halarchaeum grantii

Class: Amino-acid biosynthesis. Proteins placed by automatic annotation (unreviewed entries).

Sub-pathway: L-lysine from L-alpha-aminoadipate (Thermus route)
Step 2 of 5: [amino-group carrier protein]-L-2-aminoadipate 6-kinase (EC 2.7.2.17); [amino-group carrier protein]-L-glutamate 6-kinase (EC 2.7.2.19). Genes: lysZ (GCM10009037_16180, A0A830EX45)
  [amino-group carrier protein]-C-terminal-N-(1,4-dicarboxybutan-1-yl)-L-glutamine + ATP = [amino-group carrier protein]-C-terminal-N-(1-carboxy-5-phosphooxy-5-oxopentan-1-yl)-L-glutamine + ADP [RHEA:41944]
  [amino-group carrier protein]-C-terminal-gamma-(L-glutamyl)-L-glutamate + ATP = [amino-group carrier protein]-C-terminal-gamma-(5-phospho-L-glutamyl)-L-glutamate + ADP [RHEA:52632]
Step 3 of 5: [amino-group carrier protein]-6-phospho-L-2-aminoadipate reductase (EC 1.2.1.103); [amino-group carrier protein]-5-phospho-L-glutamate reductase (EC 1.2.1.106). Genes: argC (GCM10009037_18760, A0A830F3G7)
  [amino-group carrier protein]-C-terminal-N-(1-carboxy-5-oxopentan-1-yl)-L-glutamine + phosphate + NADP(+) = [amino-group carrier protein]-C-terminal-N-(1-carboxy-5-phosphooxy-5-oxopentan-1-yl)-L-glutamine + NADPH + H(+) [RHEA:41948]
  [amino-group carrier protein]-C-terminal-gamma-(L-glutamyl-5-semialdehyde)-L-glutamate + phosphate + NADP(+) = [amino-group carrier protein]-C-terminal-gamma-(5-phospho-L-glutamyl)-L-glutamate + NADPH + H(+) [RHEA:52668]
Step 4 of 5: [amino group carrier protein]-gamma-(L-lysyl)-L-glutamate aminotransferase (EC 2.6.1.118); [amino-group carrier protein]-gamma-(L-ornithyl)-L-glutamate aminotransferase (EC 2.6.1.124). Genes: argD (GCM10009037_18770, A0A830F3A9)
  [amino-group carrier protein]-C-terminal-gamma-(L-lysyl)-L-glutamate + 2-oxoglutarate = [amino-group carrier protein]-C-terminal-N-(1-carboxy-5-oxopentan-1-yl)-L-glutamine + L-glutamate [RHEA:41952]
  [amino-group carrier protein]-C-terminal-gamma-(L-ornithyl)-L-glutamate + 2-oxoglutarate = [amino-group carrier protein]-C-terminal-gamma-(L-glutamyl-5-semialdehyde)-L-glutamate + L-glutamate [RHEA:52672]
Step 5 of 5: [amino group carrier protein]-lysine hydrolase (EC 3.5.1.130); [amino group carrier protein]-ornithine hydrolase (EC 3.5.1.132). Genes: lysK (GCM10009037_18780, A0A830EXV5)
  [amino-group carrier protein]-C-terminal-gamma-(L-lysyl)-L-glutamate + H2O = [amino-group carrier protein]-C-terminal-L-glutamate + L-lysine [RHEA:48684]
  [amino-group carrier protein]-C-terminal-gamma-(L-ornithyl)-L-glutamate + H2O = [amino-group carrier protein]-C-terminal-L-glutamate + L-ornithine [RHEA:52676]
